A KEGG organism pathway
Organism: Enterobacter cancerogenus (Prokaryotes > Bacteria > Enterobacteria > Enterobacter)
Projected from a reference pathway through KEGG orthologs, so not all of it need apply to this organism.

## Genes
CWI88_17625: D-alanine--D-alanine ligase [K01921; EC 6.3.2.4]
ddl (CWI88_18500): D-alanine--D-alanine ligase [K01921; EC 6.3.2.4]
alr (CWI88_01500): alanine racemase [K01775; EC 5.1.1.1]
alr (CWI88_09440): alanine racemase [K01775; EC 5.1.1.1]
CWI88_18530: UDP-N-acetylmuramoyl-tripeptide--D-alanyl-D-alanine ligase [K01929; EC 6.3.2.10]
CWI88_18525: phospho-N-acetylmuramoyl-pentapeptide-transferase [K01000; EC 2.7.8.13]
murG (CWI88_18510): undecaprenyldiphospho-muramoylpentapeptide beta-N-acetylglucosaminyltransferase [K02563; EC 2.4.1.227]

This pathway is Vancomycin resistance - Enterobacter cancerogenus.
KEGG pathway ecan01502
Class: Human Diseases > Drug resistance: antimicrobial
